# LPERR01G18090 targets

Organism: Leersia perrieri
Source: PlantRegMap
Method: promoter motif matches that lie in conserved elements or pass the FunTFBS conservation filter

Targets with a functional binding site (FunTFBS) (3):
EPlLPEG00000001882, LPERR01G01620, LPERR10G06590

Targets with a motif in a conserved element (24):
LPERR01G23550, LPERR01G27020, LPERR01G36080, LPERR02G10860, LPERR03G18960, LPERR03G28350, LPERR03G34010, LPERR04G00460, LPERR04G11090, LPERR04G11570, LPERR05G03310, LPERR05G20500, LPERR06G19210, LPERR06G21500, LPERR06G21720, LPERR07G04770, LPERR07G17740, LPERR08G08950, LPERR08G13060, LPERR08G14000, LPERR08G15280, LPERR09G09130, LPERR09G12590, LPERR12G01000
